Organism: Cellulomonas biazotea. Proteins placed by automatic annotation (unreviewed entries).

Member: phosphoenolpyruvate carboxykinase (GTP) (EC 4.1.1.32). Genes: pckG (CBZ_19490, A0A402DRX7)
  oxaloacetate + GTP = phosphoenolpyruvate + GDP + CO2 [RHEA:10388]
Member: triose-phosphate isomerase (EC 5.3.1.1). Genes: tpiA (CBZ_23560, A0A402DT15)
  D-glyceraldehyde 3-phosphate = dihydroxyacetone phosphate [RHEA:18585]

Pathway: gluconeogenesis (carbohydrate biosynthesis) in Cellulomonas biazotea.
